Organism: Pandoraea pneumonica. Proteins placed by automatic annotation (unreviewed entries).

Member: 6-carboxytetrahydropterin synthase (EC 4.1.2.50). Genes: PPN31114_02273 (A0A5E4UX55), queD (PPN31114_02498, A0A5E4V7J0)
  7,8-dihydroneopterin 3'-triphosphate + H2O = 6-carboxy-5,6,7,8-tetrahydropterin + triphosphate + acetaldehyde + 2 H(+) [RHEA:27966]
Member: 7-carboxy-7-deazaguanine synthase (EC 4.3.99.3). Genes: queE (PPN31114_02272, A0A5E4UV91)
  6-carboxy-5,6,7,8-tetrahydropterin + H(+) = 7-carboxy-7-carbaguanine + NH4(+) [RHEA:27974]
Member: 7-cyano-7-deazaguanine synthase (EC 6.3.4.20). Genes: queC (PPN31114_02271, A0A5E4UV71)
  7-carboxy-7-carbaguanine + NH4(+) + 2 ATP = 7-cyano-7-carbaguanine + 2 AMP + 2 diphosphate + 2 H(+) [RHEA:27982]

Pathway: 7-cyano-7-deazaguanine biosynthesis (purine metabolism) in Pandoraea pneumonica.
